HepG2 (ecModels, cell_lines): Fructose and mannose metabolism
Organism: Homo sapiens
12 reactions and 21 genes.

reaction | equation | compartment | EC | gene rule | PMID
HMR_4315 | D-glucitol + NAD+ ⇌ fructose + H+ + NADH | cytosol | 1.1.1.14 | SORD | -
HMR_4319 | ATP + fructose → ADP + fructose-6-phosphate | cytosol | 2.7.1.1 | HKDC1 or HK2 | -
HMR_4297 | ATP + fructose-6-phosphate → ADP + fructose-2,6-bisphosphate | cytosol | 2.7.1.105 | PFKFB4 or PFKFB2 or PFKFB1 or PFKFB3 | -
HMR_4383 | fructose-6-phosphate ⇌ mannose-6-phosphate | cytosol | 5.3.1.8 | MPI | -
HMR_4385 | mannose-6-phosphate → mannose-1-phosphate | cytosol | 5.4.2.8 | POLR3H or PMM1 or PMM2 | -
HMR_4386 | GDP + mannose-1-phosphate → GDP-mannose + Pi | cytosol | 2.7.7.22, 2.7.7.13 | GMPPA or RNF123 or GMPPB or AMIGO3 | -
HMR_4399 | GDP-mannose → GDP-4-dehydro-6-deoxy-D-mannose + H2O | cytosol | 4.2.1.47 | GMDS | -
HMR_4400 | GDP-4-dehydro-6-deoxy-D-mannose + H+ + NADH → GDP-L-fucose + NAD+ | cytosol | 1.1.1.271 | GFUS | -
HMR_4401 | GDP-L-fucose + PPi ⇌ GTP + L-fucose-1-phosphate | cytosol | 2.7.7.30 | FPGT | -
HMR_4402 | 6-deoxy-L-galactose + ATP ⇌ ADP + L-fucose-1-phosphate | cytosol | 2.7.1.52 | FCSK | -
HMR_4387 | GTP + mannose-1-phosphate → GDP-mannose + PPi | cytosol | 2.7.7.13 | GMPPA or GMPPB | -
HMR_4316 | D-glucitol + NADP+ ⇌ glucose + H+ + NADPH | cytosol | 1.1.1.21 | AKR1B1 or AKR1B10 | -